Purine metabolism - Acetobacter oryzoeni
KEGG pathway aoy00230
Organism: Acetobacter oryzoeni (Prokaryotes > Bacteria > Alphaproteobacteria > Acetobacter)
The steps and any description are KEGG's general ones. This genome's genes are matched to them by orthology.
Class: Metabolism > Nucleotide metabolism

## De novo purine biosynthesis, PRPP + glutamine => IMP (module M00048, complete in this genome)
1. 5-Phospho-alpha-D-ribose 1-diphosphate + L-Glutamine => 5-Phosphoribosylamine. 5-Phosphoribosylamine + Diphosphate + L-Glutamate <=> L-Glutamine + 5-Phospho-alpha-D-ribose 1-diphosphate + H2O (R01072, EC 2.4.2.14). Catalysed by amidophosphoribosyltransferase: EOV40_011900.
2. 5-Phosphoribosylamine => 5'-Phosphoribosylglycinamide. ATP + 5-Phosphoribosylamine + Glycine <=> ADP + Orthophosphate + 5'-Phosphoribosylglycinamide (R04144, EC 6.3.4.13). Catalysed by phosphoribosylamine---glycine ligase: purD (EOV40_000315).
3. 5'-Phosphoribosylglycinamide => 5'-Phosphoribosyl-N-formylglycinamide. 10-Formyltetrahydrofolate + 5'-Phosphoribosylglycinamide <=> Tetrahydrofolate + 5'-Phosphoribosyl-N-formylglycinamide (R04325, EC 2.1.2.2). Catalysed by phosphoribosylglycinamide formyltransferase 1: EOV40_003945.
4. 5'-Phosphoribosyl-N-formylglycinamide => 2-(Formamido)-N1-(5'-phosphoribosyl)acetamidine. ATP + 5'-Phosphoribosyl-N-formylglycinamide + L-Glutamine + H2O <=> ADP + Orthophosphate + 2-(Formamido)-N1-(5'-phosphoribosyl)acetamidine + L-Glutamate (R04463, EC 6.3.5.3). Catalysed by phosphoribosylformylglycinamidine synthase subunit PurS: purS (EOV40_005575); phosphoribosylformylglycinamidine synthase subunit PurQ / glutaminase: purQ (EOV40_005565); phosphoribosylformylglycinamidine synthase subunit PurL: purL (EOV40_005560).
5. 2-(Formamido)-N1-(5'-phosphoribosyl)acetamidine => Aminoimidazole ribotide. ATP + 2-(Formamido)-N1-(5'-phosphoribosyl)acetamidine <=> ADP + Orthophosphate + Aminoimidazole ribotide (R04208, EC 6.3.3.1). Catalysed by phosphoribosylformylglycinamidine cyclo-ligase: EOV40_003950.
6. Aminoimidazole ribotide => 5-Carboxyamino-1-(5-phospho-D-ribosyl)imidazole. ATP + Aminoimidazole ribotide + HCO3- <=> ADP + Orthophosphate + 5-Carboxyamino-1-(5-phospho-D-ribosyl)imidazole (R07404, EC 6.3.4.18). Catalysed by 5-(carboxyamino)imidazole ribonucleotide synthase: EOV40_004800.
7. 5-Carboxyamino-1-(5-phospho-D-ribosyl)imidazole <=> 1-(5-Phospho-D-ribosyl)-5-amino-4-imidazolecarboxylate (R07405, EC 5.4.99.18). Catalysed by 5-(carboxyamino)imidazole ribonucleotide mutase: purE (EOV40_004805).
8. 1-(5-Phospho-D-ribosyl)-5-amino-4-imidazolecarboxylate <=> 1-(5'-Phosphoribosyl)-5-amino-4-(N-succinocarboxamide)-imidazole. ATP + 1-(5-Phospho-D-ribosyl)-5-amino-4-imidazolecarboxylate + L-Aspartate <=> ADP + Orthophosphate + 1-(5'-Phosphoribosyl)-5-amino-4-(N-succinocarboxamide)-imidazole (R04591, EC 6.3.2.6). Catalysed by phosphoribosylaminoimidazole-succinocarboxamide synthase: EOV40_005580.
9. 1-(5'-Phosphoribosyl)-5-amino-4-(N-succinocarboxamide)-imidazole <=> 1-(5'-Phosphoribosyl)-5-amino-4-imidazolecarboxamide. 1-(5'-Phosphoribosyl)-5-amino-4-(N-succinocarboxamide)-imidazole <=> Fumarate + 1-(5'-Phosphoribosyl)-5-amino-4-imidazolecarboxamide (R04559, EC 4.3.2.2). Catalysed by adenylosuccinate lyase: EOV40_005585.
10. 1-(5'-Phosphoribosyl)-5-amino-4-imidazolecarboxamide => 1-(5'-Phosphoribosyl)-5-formamido-4-imidazolecarboxamide. 10-Formyltetrahydrofolate + 1-(5'-Phosphoribosyl)-5-amino-4-imidazolecarboxamide <=> Tetrahydrofolate + 1-(5'-Phosphoribosyl)-5-formamido-4-imidazolecarboxamide (R04560, EC 2.1.2.3). Catalysed by phosphoribosylaminoimidazolecarboxamide formyltransferase / IMP cyclohydrolase: purH (EOV40_001500).
11. 1-(5'-Phosphoribosyl)-5-formamido-4-imidazolecarboxamide <=> IMP. IMP + H2O <=> 1-(5'-Phosphoribosyl)-5-formamido-4-imidazolecarboxamide (R01127, EC 3.5.4.10). Catalysed by phosphoribosylaminoimidazolecarboxamide formyltransferase / IMP cyclohydrolase: purH.

## Guanine ribonucleotide biosynthesis, IMP => GDP,GTP (module M00050, complete in this genome)
1. IMP => Xanthosine 5'-phosphate. IMP + NAD+ + H2O <=> Xanthosine 5'-phosphate + NADH + H+ (R01130, EC 1.1.1.205). Catalysed by IMP dehydrogenase: guaB (EOV40_006995).
2. Xanthosine 5'-phosphate => GMP. ATP + Xanthosine 5'-phosphate + Ammonia <=> AMP + Diphosphate + GMP (R01230, EC 6.3.5.2). Catalysed by GMP synthase (glutamine-hydrolysing): guaA (EOV40_010785). Alternatively: ATP + Xanthosine 5'-phosphate + L-Glutamine + H2O <=> AMP + Diphosphate + GMP + L-Glutamate (R01231, EC 6.3.5.2). Catalysed by GMP synthase (glutamine-hydrolysing): guaA.
3. GMP <=> GDP. ATP + GMP <=> ADP + GDP (R00332, EC 2.7.4.8). Catalysed by guanylate kinase: EOV40_003215.
4. GDP <=> GTP. ATP + GDP <=> ADP + GTP (R00330, EC 2.7.4.6). Catalysed by nucleoside-diphosphate kinase: EOV40_009165.

## Adenine ribonucleotide biosynthesis, IMP => ADP,ATP (module M00049, complete in this genome)
1. IMP => N6-(1,2-Dicarboxyethyl)-AMP. GTP + IMP + L-Aspartate <=> GDP + Orthophosphate + N6-(1,2-Dicarboxyethyl)-AMP (R01135, EC 6.3.4.4). Catalysed by adenylosuccinate synthase: EOV40_001605.
2. N6-(1,2-Dicarboxyethyl)-AMP => AMP. N6-(1,2-Dicarboxyethyl)-AMP <=> Fumarate + AMP (R01083, EC 4.3.2.2). Catalysed by adenylosuccinate lyase: EOV40_005585.
3. AMP <=> ADP. ATP + AMP <=> 2 ADP (R00127, EC 2.7.4.3). Catalysed by adenylate kinase: EOV40_004315.
4. ADP <=> ATP. ATP + NDP <=> ADP + Nucleoside triphosphate (R00331, EC 2.7.4.6). Catalysed by nucleoside-diphosphate kinase: EOV40_009165.

## Deoxyribonucleotide biosynthesis, ADP/GDP/CDP/UDP => dATP/dGTP/dCTP/dUTP (module M00053, complete in this genome)
1. ADP => dADP. dADP + Thioredoxin disulfide + H2O <=> Thioredoxin + ADP (R02017, EC 1.17.4.1). Catalysed by ribonucleoside-diphosphate reductase alpha chain: EOV40_001210, EOV40_004860; ribonucleoside-diphosphate reductase beta chain: EOV40_004865.
2. dADP <=> dATP. ATP + dADP <=> ADP + dATP (R01137, EC 2.7.4.6). Catalysed by nucleoside-diphosphate kinase: EOV40_009165.
3. New starting compound: GDP => dGDP. dGDP + Thioredoxin disulfide + H2O <=> GDP + Thioredoxin (R02019, EC 1.17.4.1). Catalysed by ribonucleoside-diphosphate reductase alpha chain: EOV40_001210, EOV40_004860; ribonucleoside-diphosphate reductase beta chain: EOV40_004865.
4. dGDP <=> dGTP. ATP + dGDP <=> ADP + dGTP (R01857, EC 2.7.4.6). Catalysed by nucleoside-diphosphate kinase: EOV40_009165.
5. New starting compound: CDP => dCDP. dCDP + Thioredoxin disulfide + H2O <=> Thioredoxin + CDP (R02024, EC 1.17.4.1). Catalysed by ribonucleoside-diphosphate reductase alpha chain: EOV40_001210, EOV40_004860; ribonucleoside-diphosphate reductase beta chain: EOV40_004865.
6. dCDP => dCTP. ATP + dCDP <=> ADP + dCTP (R02326, EC 2.7.4.6). Catalysed by nucleoside-diphosphate kinase: EOV40_009165.
7. New starting compound: UDP => dUDP. dUDP + Thioredoxin disulfide + H2O <=> Thioredoxin + UDP (R02018, EC 1.17.4.1). Catalysed by ribonucleoside-diphosphate reductase alpha chain: EOV40_001210, EOV40_004860; ribonucleoside-diphosphate reductase beta chain: EOV40_004865.
8. dUDP => dUTP. ATP + dUDP <=> ADP + dUTP (R02331, EC 2.7.4.6). Catalysed by nucleoside-diphosphate kinase: EOV40_009165.

## Purine degradation, xanthine => urea (module M00546, partly present)
1. Xanthine => Urate. Xanthine + NAD+ + H2O <=> Urate + NADH + H+ (R02103, EC 1.17.1.4). Catalysed by xanthine dehydrogenase small subunit: xdhA (EOV40_005995), EOV40_007280; xanthine dehydrogenase large subunit: xdhB (EOV40_005990).
2. Urate => 5-Hydroxyisourate. Urate + NADH + H+ + Oxygen <=> 5-Hydroxyisourate + NAD+ + H2O (R09514, EC 1.14.13.113). Catalysed by FAD-dependent urate hydroxylase: EOV40_006020.
3. 5-Hydroxyisourate => 5-Hydroxy-2-oxo-4-ureido-2,5-dihydro-1H-imidazole-5-carboxylate. 5-Hydroxyisourate + H2O <=> 5-Hydroxy-2-oxo-4-ureido-2,5-dihydro-1H-imidazole-5-carboxylate (R06601, EC 3.5.2.17). Catalysed by 5-hydroxyisourate hydrolase: uraH (EOV40_006005).
4. 5-Hydroxy-2-oxo-4-ureido-2,5-dihydro-1H-imidazole-5-carboxylate => (S)-Allantoin. 5-Hydroxy-2-oxo-4-ureido-2,5-dihydro-1H-imidazole-5-carboxylate <=> (S)-Allantoin + CO2 (R06604, EC 4.1.1.97). Catalysed by 2-oxo-4-hydroxy-4-carboxy-5-ureidoimidazoline decarboxylase: uraD (EOV40_006010).
5. (S)-Allantoin <=> Allantoate. (S)-Allantoin + H2O <=> Allantoate (R02425, EC 3.5.2.5). Catalysed by allantoinase: puuE (EOV40_006015).
6. Allantoate <=> Urea. Reaction R02422. No gene is listed for this step.

## Adenine ribonucleotide degradation, AMP => Urate (module M00958, partly present)
1. AMP => IMP. Reaction R00181. No gene is listed for this step.
2. IMP => Inosine. Reaction R01126. No gene is listed for this step.
3. From the substrate of step 1: AMP => Adenosine. Reaction R00183. No gene is listed for this step.
4. Adenosine => Inosine. Adenosine + H2O <=> Inosine + Ammonia (R01560, EC 3.5.4.4). Catalysed by purine-nucleoside/S-methyl-5'-thioadenosine phosphorylase / adenosine deaminase: pgeF (EOV40_010835).
5. Inosine <=> Hypoxanthine. Inosine + Orthophosphate <=> Hypoxanthine + alpha-D-Ribose 1-phosphate (R01863, EC 2.4.2.1). Catalysed by purine-nucleoside/S-methyl-5'-thioadenosine phosphorylase / adenosine deaminase: pgeF.
6. Hypoxanthine => Xanthine. Hypoxanthine + NAD+ + H2O <=> Xanthine + NADH + H+ (R01768, EC 1.17.1.4). Catalysed by xanthine dehydrogenase small subunit: xdhA, EOV40_007280; xanthine dehydrogenase large subunit: xdhB.
7. Xanthine => Urate. Reaction R02103 (xdhA, EOV40_007280, xdhB), as in step 1 of module M00546.

## Guanine ribonucleotide degradation, GMP => Urate (module M00959, partly present)
1. GMP => Guanosine. Reaction R01227. No gene is listed for this step.
2. Guanosine <=> Guanine. Guanosine + Orthophosphate <=> Guanine + alpha-D-Ribose 1-phosphate (R02147, EC 2.4.2.1). Catalysed by purine-nucleoside/S-methyl-5'-thioadenosine phosphorylase / adenosine deaminase: pgeF.
3. Guanine => Xanthine. Guanine + H2O <=> Xanthine + Ammonia (R01676, EC 3.5.4.3). Catalysed by guanine deaminase: guaD (EOV40_006030).
4. Xanthine => Urate. Reaction R02103 (xdhA, EOV40_007280, xdhB), as in step 1 of module M00546.

## Further reactions
- D-Ribose 5-phosphate => 5-Phospho-alpha-D-ribose 1-diphosphate. ATP + D-Ribose 5-phosphate <=> AMP + 5-Phospho-alpha-D-ribose 1-diphosphate (R01049, EC 2.7.6.1). Catalysed by ribose-phosphate pyrophosphokinase: EOV40_002080.
- 1-(5'-Phosphoribosyl)-5-amino-4-imidazolecarboxamide <=> 5-Amino-4-imidazolecarboxyamide. 1-(5'-Phosphoribosyl)-5-amino-4-imidazolecarboxamide + Diphosphate <=> 5-Amino-4-imidazolecarboxyamide + 5-Phospho-alpha-D-ribose 1-diphosphate (R04378, EC 2.4.2.7). Catalysed by adenine phosphoribosyltransferase: EOV40_000635.
- dAMP <=> dADP. ATP + dAMP <=> ADP + dADP (R01547, EC 2.7.4.3). Catalysed by adenylate kinase: EOV40_004315.
- AMP <=> Adenine. AMP + Diphosphate <=> Adenine + 5-Phospho-alpha-D-ribose 1-diphosphate (R00190, EC 2.4.2.7). Catalysed by adenine phosphoribosyltransferase: EOV40_000635.
- Adenosine <=> Adenine. Adenosine + Orthophosphate <=> Adenine + alpha-D-Ribose 1-phosphate (R01561, EC 2.4.2.1). Catalysed by purine-nucleoside/S-methyl-5'-thioadenosine phosphorylase / adenosine deaminase: pgeF.
- Xanthine => Xanthosine 5'-phosphate. Xanthosine 5'-phosphate + Diphosphate <=> Xanthine + 5-Phospho-alpha-D-ribose 1-diphosphate (R02142, EC 2.4.2.22). Catalysed by xanthine phosphoribosyltransferase: EOV40_008345.
- Allantoate => (S)-Ureidoglycine. Allantoate + H2O <=> (S)-Ureidoglycine + Ammonia + CO2 (R02423, EC 3.5.3.9). Catalysed by allantoate deiminase: EOV40_005960.
- Oxamate => Oxalate + Ammonia. Oxamate + H2O <=> Oxalate + Ammonia (R11617, EC 3.5.1.126). Catalysed by oxamate amidohydrolase: EOV40_006035.
- (S)-Ureidoglycine => Glycine + Oxalureate. (S)-Ureidoglycine + Glyoxylate <=> Glycine + Oxalureate (R10908, EC 2.6.1.112). Catalysed by (S)-ureidoglycine---glyoxylate transaminase: EOV40_005965.
- ATP => AMP. ATP + H2O <=> AMP + Diphosphate (R00087, EC 3.6.1.9). Catalysed by nucleoside triphosphate diphosphatase: mazG (EOV40_001685).
- ATP => 3',5'-Cyclic AMP. ATP <=> 3',5'-Cyclic AMP + Diphosphate (R00089, EC 4.6.1.1). Catalysed by adenylate cyclase: EOV40_003970.
- Guanine => GMP. GMP + Diphosphate <=> Guanine + 5-Phospho-alpha-D-ribose 1-diphosphate (R01229, EC 2.4.2.22). Catalysed by xanthine phosphoribosyltransferase: EOV40_008345.
- dGTP => dGMP. dGTP + H2O <=> dGMP + Diphosphate (R01855, EC 3.6.1.-). Catalysed by XTP/dITP diphosphohydrolase: rdgB (EOV40_000535).
- dGMP <=> dGDP. ATP + dGMP <=> ADP + dGDP (R02090, EC 2.7.4.8). Catalysed by guanylate kinase: EOV40_003215.
- N6-Succino-2-amino-2'-deoxyadenylate => dZMP. N6-Succino-2-amino-2'-deoxyadenylate <=> dZMP + Fumarate (R12851, EC 4.3.2.2). Catalysed by adenylosuccinate lyase: EOV40_005585.
- dZMP => dZDP. dZMP + ATP <=> dZDP + ADP (R12852, EC 2.7.4.8). Catalysed by guanylate kinase: EOV40_003215.
- dZDP => dZTP. dZDP + ATP <=> dZTP + ADP (R12853, EC 2.7.4.6). Catalysed by nucleoside-diphosphate kinase: EOV40_009165.
- dGTP => Deoxyguanosine. dGTP + H2O <=> Deoxyguanosine + Triphosphate (R01856, EC 3.1.5.1). Catalysed by dGTPase: EOV40_010165, dgt (EOV40_011590).
- GTP => GMP. GTP + H2O <=> GMP + Diphosphate (R00426, EC 3.6.1.9). Catalysed by nucleoside triphosphate diphosphatase: mazG.
- GTP => Guanosine 3'-diphosphate 5'-triphosphate. ATP + GTP <=> AMP + Guanosine 3'-diphosphate 5'-triphosphate (R00429, EC 2.7.6.5). Catalysed by GTP diphosphokinase / guanosine-3',5'-bis(diphosphate) 3'-diphosphatase: EOV40_002995.
- Guanosine 3'-diphosphate 5'-triphosphate <=> Guanosine 3',5'-bis(diphosphate). Guanosine 3'-diphosphate 5'-triphosphate + H2O <=> Guanosine 3',5'-bis(diphosphate) + Orthophosphate (R03409, EC 3.6.1.11, 3.6.1.40). Catalysed by exopolyphosphatase / guanosine-5'-triphosphate,3'-diphosphate pyrophosphatase: EOV40_003965, EOV40_006890.
- Guanosine 3',5'-bis(diphosphate) <=> GDP. Guanosine 3',5'-bis(diphosphate) + H2O <=> GDP + Diphosphate (R00336, EC 3.1.7.2). Catalysed by GTP diphosphokinase / guanosine-3',5'-bis(diphosphate) 3'-diphosphatase: EOV40_002995.
- GTP => 3',5'-Cyclic GMP. GTP <=> 3',5'-Cyclic GMP + Diphosphate (R00434, EC 4.6.1.1). Catalysed by adenylate cyclase: EOV40_003970.
- IDP <=> ITP. ATP + IDP <=> ADP + ITP (R00722, EC 2.7.4.6). Catalysed by nucleoside-diphosphate kinase: EOV40_009165.
- ITP => IMP. ITP + H2O <=> IMP + Diphosphate (R00720, EC 3.6.1.66). Catalysed by XTP/dITP diphosphohydrolase: rdgB; nucleoside triphosphate diphosphatase: mazG.
- alpha-D-Ribose 1-phosphate <=> D-Ribose 5-phosphate (R01057, EC 5.4.2.2). Catalysed by phosphoglucomutase: EOV40_008710.
- XTP => Xanthosine 5'-phosphate. XTP + H2O <=> Xanthosine 5'-phosphate + Diphosphate (R02720, EC 3.6.1.66). Catalysed by XTP/dITP diphosphohydrolase: rdgB.
- dIDP <=> dITP. ATP + dIDP <=> ADP + dITP (R03530, EC 2.7.4.6). Catalysed by nucleoside-diphosphate kinase: EOV40_009165.
- dITP => 2'-Deoxyinosine 5'-phosphate. dITP + H2O <=> 2'-Deoxyinosine 5'-phosphate + Diphosphate (R03531, EC 3.6.1.66). Catalysed by XTP/dITP diphosphohydrolase: rdgB.
- 2',3'-Cyclic AMP => 3'-AMP. 2',3'-Cyclic AMP + H2O <=> 3'-AMP (R03537, EC 3.1.4.16). Catalysed by 2',3'-cyclic-nucleotide 2'-phosphodiesterase: EOV40_001345.
- 2',3'-Cyclic GMP => Guanosine 3'-phosphate. 2',3'-Cyclic GMP + H2O <=> Guanosine 3'-phosphate (R05135, EC 3.1.4.16). Catalysed by 2',3'-cyclic-nucleotide 2'-phosphodiesterase: EOV40_001345.
- Sulfate => Adenylyl sulfate. ATP + Sulfate <=> Diphosphate + Adenylyl sulfate (R00529, EC 2.7.7.4). Catalysed by bifunctional enzyme CysN/CysC: cysC (EOV40_005375); sulfate adenylyltransferase subunit 2: EOV40_005370.
- Adenylyl sulfate => 3'-Phosphoadenylyl sulfate. ATP + Adenylyl sulfate <=> ADP + 3'-Phosphoadenylyl sulfate (R00509, EC 2.7.1.25). Catalysed by bifunctional enzyme CysN/CysC: cysC.

## Modules complete in this genome
- De novo purine biosynthesis, PRPP + glutamine => IMP (M00048)
- Adenine ribonucleotide biosynthesis, IMP => ADP,ATP (M00049)
- Guanine ribonucleotide biosynthesis, IMP => GDP,GTP (M00050)
- Deoxyribonucleotide biosynthesis, ADP/GDP/CDP/UDP => dATP/dGTP/dCTP/dUTP (M00053)
- PRPP biosynthesis, ribose-5P => PRPP (M00005)
